Clusters of the STRING functional association network
Organism: Bacillus cytotoxicus NVH 391-98

Mixed, incl. Helix-turn-helix XRE-family like proteins, and IrrE N-terminal-like domain: ABS21320.1, ABS22858.1, ABS23190.1, ABS23191.1, ABS23192.1, ABS23193.1, ABS23194.1, ABS23195.1, ABS23196.1, ABS23197.1, ABS23198.1, ABS23199.1, ABS23200.1
Mixed, incl. Exodeoxyribonuclease VII complex, and Helix-turn-helix XRE-family like proteins: ABS23190.1, ABS23191.1, ABS23192.1, ABS23193.1, ABS23194.1
Mostly uncharacterized, incl. Primosome complex, and Zinc-finger: ABS21065.1, ABS22839.1, ABS22840.1, ABS22841.1, ABS22842.1, ABS22843.1, ABS22844.1, ABS22845.1, ABS22847.1, ABS22848.1, ABS22849.1, ABS22850.1, ABS22851.1, ABS22852.1, ABS22853.1, ABS22854.1, ABS22855.1, ABS22856.1, ABS22857.1
Mixed, incl. Zinc-finger, and Protein of unknown function DUF1064: ABS22840.1, ABS22841.1, ABS22842.1, ABS22843.1, ABS22844.1, ABS22845.1
Mixed, incl. Primosome complex, and Restriction endonuclease type II-like: ABS22849.1, ABS22850.1, ABS22851.1, ABS22852.1, ABS22853.1, ABS22854.1
Mixed, incl. FtsK/SpoIIIE family, and Helix-turn-helix XRE-family like proteins: ABS22809.1, ABS22810.1, ABS22811.1, ABS22812.1, ABS22813.1, ABS22814.1
Mixed, incl. ABC-2 membrane transporter-like, and Transcription regulator HTH, GntR: ABS23138.1, ABS23139.1, ABS23140.1, ABS23141.1, ABS23142.1, ABS23143.1
Mostly uncharacterized, incl. Protein insertion into membrane, and DNA strand elongation: ABS22573.1, ABS22574.1, ABS22576.1, ABS22577.1, ABS23183.1, ABS23184.1, ABS23185.1, ABS23186.1, ABS23187.1, ABS23188.1, ABS23189.1
Mixed, incl. DNA strand elongation: ABS23185.1, ABS23186.1, ABS23187.1, ABS23188.1, ABS23189.1
Mostly uncharacterized, incl. Glutathione metabolic process, and Protein of unknown function DUF2196: ABS21729.1, ABS22201.1, ABS22202.1, ABS22203.1, ABS22447.1, ABS22448.1, ABS23012.1, ABS23013.1, ABS23014.1, ABS23015.1, ABS23453.1, ABS23454.1, ABS23667.1, ABS23668.1
Mixed, incl. Glutathione metabolic process, and Acetyltransferase (GNAT) domain: ABS22201.1, ABS22202.1, ABS22203.1, ABS22447.1, ABS22448.1
Mixed, incl. Protein of unknown function DUF2196, and Alpha/Beta hydrolase fold: ABS21729.1, ABS23453.1, ABS23454.1, ABS23667.1, ABS23668.1
Mixed, incl. GDSL-like Lipase/Acylhydrolase family, and DnaD-like domain superfamily: ABS21112.1, ABS21113.1, ABS21616.1, ABS21617.1, ABS22403.1, ABS22404.1
Riboflavin metabolism: ABS21299.1, ABS22697.1, ABS23041.1, ABS23042.1, ribBA, ribH
Mostly uncharacterized, incl. YjjU-like, and Bacterial PH domain: ABS21999.1, ABS22000.1, ABS22001.1, ABS22002.1, ABS22003.1, ABS22004.1, ABS22005.1, ABS22141.1, ABS22142.1, ABS22143.1, ABS22144.1, ABS22145.1, ABS23039.1, ABS23040.1
Mixed, incl. Protein kinase domain, and Acid phosphatase homologues: ABS21999.1, ABS22000.1, ABS22001.1, ABS22002.1, ABS22003.1, ABS22004.1, ABS22005.1
Mixed, incl. YjjU-like, and Bacterial PH domain: ABS22141.1, ABS22142.1, ABS22143.1, ABS22144.1, ABS22145.1
Mostly uncharacterized, incl. Valine transport, and dGTPase activity: ABS20526.1, ABS20527.1, ABS20929.1, ABS20930.1, ABS21428.1, ABS21429.1, ABS21430.1, ABS21486.1, ABS21488.1, ABS21489.1, ABS21962.1, ABS21963.1, ABS23206.1, ABS23207.1, ABS23208.1, ABS23209.1
Mixed, incl. Valine transport, and POT family: ABS20526.1, ABS20527.1, ABS20929.1, ABS20930.1, ABS21486.1, ABS21488.1, ABS21489.1
Mixed, incl. Choline/ethanolamine kinase, and Peptidyl-serine acetylation: ABS21428.1, ABS21429.1, ABS21430.1, ABS21962.1, ABS21963.1
Mixed, incl. Peptidase M3B, oligoendopeptidase-related, and Amino acid/polyamine transporter I: ABS20671.1, ABS21387.1, ABS21618.1, ABS21619.1, ABS21620.1, ABS21621.1, ABS21623.1, ABS21978.1, ABS21979.1, ABS21980.1, ABS21981.1, ABS21982.1, ABS22133.1, ABS22524.1, ABS22525.1, ABS22526.1, ABS23806.1, ABS23807.1, ABS23808.1
Mixed, incl. Peptidase M3B, oligoendopeptidase-related, and Peptidase M29: ABS20671.1, ABS21387.1, ABS21618.1, ABS21619.1, ABS21620.1, ABS21621.1, ABS21623.1, ABS22133.1
Mixed, incl. Thylakoid membrane, and Amino acid antiporter: ABS21978.1, ABS21979.1, ABS21980.1, ABS21981.1, ABS21982.1
Mixed, incl. Calcineurin-like phosphoesterase domain, lpxH-type, and Helix-turn-helix XRE-family like proteins: ABS22316.1, ABS22317.1, ABS24174.1, ABS24175.1, ABS24176.1
Mixed, incl. Transcriptional regulator MarR-type, conserved site, and Sulfite exporter TauE/SafE: ABS22092.1, ABS22094.1, ABS22095.1, ABS22096.1, ABS22611.1, ABS22612.1, ABS23753.1
Mixed, incl. RF-1 domain, and Peptidyl-glutamine methylation: ABS24025.1, ABS24026.1, ABS24027.1, ABS24033.1, ABS24034.1, prmC, prfA
Mostly uncharacterized, incl. Phosphoribosyltransferase-like, and Endospore-forming forespore: ABS20409.1, rnmV, rsmA, ABS20413.1, ABS20414.1, ABS20416.1, ABS20417.1, spoVG, glmU, prs, pth, ABS20422.1, mfd, ABS20425.1, ABS20426.1, ABS20427.1, ABS20428.1, ABS20429.1, ABS20430.1, ABS20431.1, ABS23026.1
Mixed, incl. Endospore-forming forespore, and UTP metabolic process: glmU, prs, pth, ABS20422.1, mfd, ABS20425.1, ABS20426.1, ABS20427.1, ABS20428.1, ABS20429.1, ABS20430.1, ABS20431.1, ABS23026.1
Mixed, incl. YabP family, and UTP metabolic process: ABS20425.1, ABS20426.1, ABS20427.1, ABS20428.1, ABS20429.1, ABS20430.1
Mixed, incl. CarD-like/TRCF domain, and Hexapeptide transferase, conserved site: glmU, prs, pth, ABS20422.1, mfd, ABS23026.1
Mixed, incl. Negative regulation of small molecule metabolic process, and SASP, alpha/beta-type superfamily: ABS20413.1, ABS20414.1, ABS20416.1, ABS20417.1, spoVG
Mixed, incl. Stress response, and Response to oxidative stress: ABS20448.1, ABS20449.1, mcsB, ABS20451.1, radA, disA, ABS20454.1, groS, groL, ABS20677.1, ABS20678.1, clpB, ABS21437.1, ABS21605.1, msrA, ABS21782.1, ABS21783.1, ABS21784.1, ABS21833.1, ABS21907.1, ABS21960.1, ABS21969.1, ABS22006.1, ABS22007.1, clpP, ABS22198.1, ABS22518.1, ABS22683.1, ABS22684.1, codY, hslU, hslV, xerC, trmFO, ABS23132.1, ABS23230.1, dnaJ, dnaK, grpE, hrcA, ABS23270.1, ABS23271.1, clpX, ABS23441.1, ABS23500.1, tpx, ABS23617.1, ABS23743.1, ABS23785.1, clpP-2, ABS23898.1, ABS23935.1, msrB, ABS24146.1
Mixed, incl. Stress response, and ATP-dependent peptidase activity: ABS20448.1, ABS20449.1, mcsB, ABS20451.1, radA, disA, ABS20454.1, groS, groL, clpB, ABS21605.1, ABS21782.1, ABS21783.1, ABS21784.1, ABS21960.1, ABS21969.1, clpP, ABS22198.1, ABS22518.1, ABS22683.1, ABS22684.1, codY, hslU, hslV, xerC, trmFO, dnaJ, dnaK, grpE, hrcA, clpX, ABS23500.1, clpP-2, ABS23935.1
Mixed, incl. Stress response, and ATP-dependent peptidase activity: ABS20448.1, ABS20449.1, mcsB, ABS20451.1, radA, disA, ABS20454.1, groS, groL, clpB, ABS21782.1, ABS21783.1, ABS21784.1, ABS21960.1, ABS21969.1, clpP, ABS22198.1, ABS22518.1, ABS22683.1, ABS22684.1, dnaJ, dnaK, grpE, hrcA, clpX, ABS23500.1, clpP-2, ABS23935.1
Protein folding, and ATP-dependent peptidase activity: groS, groL, clpB, ABS21782.1, ABS21783.1, ABS21784.1, clpP, ABS22198.1, ABS22518.1, ABS22683.1, ABS22684.1, dnaJ, dnaK, grpE, hrcA, clpX, clpP-2, ABS23935.1
Protein folding, and Hemolysin BL-binding component: groS, groL, clpB, ABS21782.1, ABS21783.1, ABS21784.1, dnaJ, dnaK, grpE, hrcA, clpX, clpP-2, ABS23935.1
Protein folding chaperone, and ATPase regulator activity: groS, groL, dnaJ, dnaK, grpE, hrcA
Mixed, incl. UVR domain, and PIN domain: ABS20448.1, ABS20449.1, mcsB, ABS20451.1, radA, disA, ABS20454.1
Peptidase complex, and DNA integration: codY, hslU, hslV, xerC, trmFO
Response to oxidative stress, and Thioredoxin domain: ABS20677.1, ABS20678.1, ABS21437.1, msrA, ABS21833.1, ABS21907.1, ABS23132.1, ABS23230.1, ABS23270.1, ABS23271.1, ABS23441.1, tpx, ABS23617.1, ABS23743.1, ABS23785.1, ABS23898.1, msrB, ABS24146.1
